UMP biosynthesis via salvage pathway in Phtheirospermum japonicum

Class: Pyrimidine metabolism. Proteins placed by automatic annotation (unreviewed entries).

Sub-pathway: UMP from uridine
Step 1 of 1: uridine/cytidine kinase (EC 2.7.1.48). Genes: PHJA_002769900 (A0A830D4Q0)
  uridine + ATP = UMP + ADP + H(+) [RHEA:16825]
  cytidine + ATP = CMP + ADP + H(+) [RHEA:24674]
Step 1 of 1: uridine/cytidine kinase (EC 2.7.1.48). Genes: PHJA_002040600 (A0A830CDZ8), PHJA_002847300 (A0A830DMI4)
  cytidine + ATP = CMP + ADP + H(+) [RHEA:24674]
  uridine + ATP = UMP + ADP + H(+) [RHEA:16825]
